Bile acid metabolism in Enterococcus hirae ATCC 9790
Subsystem of AGORA2 Enterococcus hirae ATCC 9790, a genome-scale metabolic model of Enterococcus hirae ATCC 9790, version 2.01. It holds 4 reactions and 2 genes.

- glycochenodeoxycholate + Water => chenodeoxycholate + Glycine + proton in the extracellular space. Glycochenodeoxycholate hydrolysis by bile salt hydrolase (EC 3.5.1.24), encoded by 768486.3.1879.peg or 768486.3.2178.peg.
- glycocholate + Water => Cholate + Glycine + proton in the extracellular space. Glycocholate hydrolysis by bile salt hydrolase (EC 3.5.1.24), encoded by 768486.3.1879.peg or 768486.3.2178.peg.
- Water + taurochenodeoxycholate => chenodeoxycholate + proton + Taurine in the extracellular space. Taurochenodeoxycholate hydrolysis by bile salt hydrolase (EC 3.5.1.24, EC 3.5.1.74), encoded by 768486.3.1879.peg or 768486.3.2178.peg.
- Water + taurocholate => Cholate + proton + Taurine in the extracellular space. Taurocholate hydrolysis by bile salt hydrolase (EC 3.5.1.24), encoded by 768486.3.1879.peg or 768486.3.2178.peg.

Genes: 768486.3.1879.peg, 768486.3.2178.peg